# Cationic antimicrobial peptide (CAMP) resistance - Curtobacterium sp. BH-2-1-1
KEGG pathway cub01503
Organism: Curtobacterium sp. BH-2-1-1 (Prokaryotes > Bacteria > Actinomycetota > Curtobacterium)
The steps and any description are KEGG's general ones. This genome's genes are matched to them by orthology.
Class: Human Diseases > Drug resistance: antimicrobial

[Genes]
- BJK06_08045: peptidylprolyl isomerase [K03767; EC 5.2.1.8]
- BJK06_06230: hypothetical protein [K14205; EC 2.3.2.3]
